# Sulfur metabolism - Dyadobacter chenwenxiniae
KEGG pathway dcn00920
Organism: Dyadobacter chenwenxiniae (Prokaryotes > Bacteria > Bacteroidota > Dyadobacter)
Projected from a reference pathway through KEGG orthologs, so not all of it need apply to this organism.
Class: Metabolism > Energy metabolism

Sulfur is an essential element for life and the metabolism of organic sulfur compounds plays an important role in the global sulfur cycle. Sulfur occurs in various oxidation states ranging from +6 in sulfate to -2 in sulfide (H2S). Sulfate reduction can occur in both an energy consuming assimilatory pathway and an energy producing dissimilatory pathway. The assimilatory pathway, which is found in a wide range of organisms, produces reduced sulfur compounds for the biosynthesis of S-containing amino acids and does not lead to direct excretion of sulfide. In the dissimilatory pathway, which is restricted to obligatory anaerobic bacterial and archaeal lineages, sulfate (or sulfur) is the terminal electron acceptor of the respiratory chain producing large quantities of inorganic sulfide. Both pathways start from the activation of sulfate by reaction with ATP to form adenylyl sulfate (APS). In the assimilatory pathway APS is converted to 3'-phosphoadenylyl sulfate (PAPS) and then reduced to sulfite, and sulfite is further reduced to sulfide by the assimilatory sulfite reductase. In the dissimilatory pathway APS is directly reduced to sulfite, and sulfite is further reduced to sulfide by the dissimilatory sulfite reductase. The capacity for oxidation of sulfur is quite widespread among bacteria and archaea, comprising phototrophs and chemolithoautotrophs. The SOX (sulfur-oxidation) system is a well-known sulfur oxidation pathway and is found in both photosynthetic and non-photosynthetic sulfur-oxidizing bacteria. Green sulfur bacteria and purple sulfur bacteria carry out anoxygenic photosynthesis with reduced sulfur compounds such as sulfide and elemental sulfur, as well as thiosulfate (in some species with the SOX system), as the electron donor for photoautotrophic growth. In some chemolithoautotrophic sulfur oxidizers (such as Thiobacillus denitrificans), it has been suggested that dissimilatory sulfur reduction enzymes operate in the reverse direction, forming a sulfur oxidation pathway from sulfite to APS and then to sulfate.

## Assimilatory sulfate reduction, sulfate => H2S (module M00176, partly present)
1. Sulfate <=> Adenylyl sulfate. ATP + Sulfate <=> Diphosphate + Adenylyl sulfate (R00529, EC 2.7.7.4). Catalysed by sulfate adenylyltransferase subunit 1: MUK70_29925; sulfate adenylyltransferase subunit 2: cysD (MUK70_29930).
2. Adenylyl sulfate => 3'-Phosphoadenylyl sulfate. Reaction R00509. No gene is listed for this step.
3. 3'-Phosphoadenylyl sulfate => Sulfite. Thioredoxin + 3'-Phosphoadenylyl sulfate <=> Thioredoxin disulfide + Sulfite + Adenosine 3',5'-bisphosphate (R02021, EC 1.8.4.8). Catalysed by phosphoadenosine phosphosulfate reductase: MUK70_29935.
4. Sulfite <=> Hydrogen sulfide. Hydrogen sulfide + 3 NADP+ + 3 H2O <=> Sulfite + 3 NADPH + 3 H+ (R00858, EC 1.8.1.2). Catalysed by sulfite reductase (NADPH) flavoprotein alpha-component: MUK70_15020. Alternatively: Hydrogen sulfide + 6 Oxidized ferredoxin + 3 H2O <=> Sulfite + 6 Reduced ferredoxin + 6 H+ (R00859, EC 1.8.7.1). Catalysed by sulfite reductase (ferredoxin): MUK70_29920.

## Further reactions
- L-Serine => O-Acetyl-L-serine. L-Serine + Acetyl-CoA <=> O-Acetyl-L-serine + CoA (R00586, EC 2.3.1.30). Catalysed by serine O-acetyltransferase: MUK70_02420, MUK70_04875.
- 3'-Phosphoadenylyl sulfate => Adenylyl sulfate. 3'-Phosphoadenylyl sulfate + H2O <=> Adenylyl sulfate + Orthophosphate (R00508, EC 3.1.3.7). Catalysed by bifunctional oligoribonuclease and PAP phosphatase NrnA: MUK70_20240.
- O-Succinyl-L-homoserine + Hydrogen sulfide => Succinate + L-Homocysteine. O-Succinyl-L-homoserine + Hydrogen sulfide <=> L-Homocysteine + Succinate (R01288, EC 2.5.1.-). Catalysed by O-succinylhomoserine sulfhydrylase: MUK70_29950.
- Thiosulfate => Sulfite. Thiosulfate + Cyanide ion <=> Sulfite + Thiocyanate (R01931, EC 2.8.1.1). Catalysed by thiosulfate/3-mercaptopyruvate sulfurtransferase: MUK70_09150.
- L-Homoserine => O-Succinyl-L-homoserine. Succinyl-CoA + L-Homoserine <=> CoA + O-Succinyl-L-homoserine (R01777, EC 2.3.1.46). Catalysed by homoserine O-acetyltransferase/O-succinyltransferase: metX (MUK70_29640).

## Compounds on the reference map, across all species
Acetate; Succinate; 3'-Phosphoadenylyl sulfate; Adenosine 3',5'-bisphosphate; Sulfate; L-Serine; L-Methionine; Acetaldehyde; Sulfur; Sulfite; L-Cysteine; L-Homocysteine; Propanoate; Adenylyl sulfate; Taurine; L-Homoserine; Hydrogen sulfide; Thiosulfate; Methanethiol; Acrylic acid; Dimethyl sulfide; Propenoyl-CoA; O-Acetyl-L-serine; 3-Hydroxypropanoate; O-Succinyl-L-homoserine; 4-Methylthio-2-oxobutanoic acid; Trithionate; Tetrathionate; S-Methyl-L-methionine; 2-(Methylthio)ethanesulfonate; S,S-Dimethyl-beta-propiothetin; 3-(Methylthio)propanoate; Dimethyl sulfone; Dimethyl sulfoxide; Methanesulfonic acid; Alkanesulfonate; S-Sulfanylglutathione; Polysulfide; 3-(Methylthio)propanoyl-CoA; 3-(Methylthio)acryloyl-CoA; (2R)-2-Hydroxy-4-(methylsulfanyl)butanoate; (2R)-4-(Dimethylsulfaniumyl)-2-hydroxybutanoate; Protein-trisulfide; 3-Aminopropyl(dimethyl)sulfanium; 3-Dimethylsulfoniopropionaldehyde

## Modules complete in this genome
- Cysteine biosynthesis, serine => cysteine (M00021)

## Related pathways
- Glycine, serine and threonine metabolism; Cysteine and methionine metabolism; Propanoate metabolism; Methane metabolism; Other carbon fixation pathways
